Organism: Macrococcus epidermidis. Proteins placed by automatic annotation (unreviewed entries).

Sub-pathway: 1,4-dihydroxy-2-naphthoate from chorismate
Step 2 of 7: 2-succinyl-5-enolpyruvyl-6-hydroxy-3-cyclohexene-1-carboxylic-acid synthase (EC 2.2.1.9). Genes: menD (BHU61_09215, A0A327ZQ72)
  isochorismate + 2-oxoglutarate + H(+) = 5-enolpyruvoyl-6-hydroxy-2-succinyl-cyclohex-3-ene-1-carboxylate + CO2 [RHEA:25593]
Step 3 of 7: 2-succinyl-6-hydroxy-2,4-cyclohexadiene-1-carboxylate synthase (EC 4.2.99.20). Genes: menH (BHU61_09220, A0A327ZQ88)
  5-enolpyruvoyl-6-hydroxy-2-succinyl-cyclohex-3-ene-1-carboxylate = (1R,6R)-6-hydroxy-2-succinyl-cyclohexa-2,4-diene-1-carboxylate + pyruvate [RHEA:25597]
Step 5 of 7: o-succinylbenzoate--CoA ligase (EC 6.2.1.26). Genes: menE (BHU61_09235, A0A327ZQ10)
  2-succinylbenzoate + ATP + CoA = 2-succinylbenzoyl-CoA + AMP + diphosphate [RHEA:17009]
Step 6 of 7: 1,4-dihydroxy-2-naphthoyl-CoA synthase (EC 4.1.3.36). Genes: menB (BHU61_09225, A0A327ZQ28)
  2-succinylbenzoyl-CoA + H(+) = 1,4-dihydroxy-2-naphthoyl-CoA + H2O [RHEA:26562]

Pathway: 1,4-dihydroxy-2-naphthoate biosynthesis (quinol/quinone metabolism) in Macrococcus epidermidis.
